Thiamine diphosphate biosynthesis in Phenylobacterium deserti

Class: Cofactor biosynthesis. Proteins placed by automatic annotation (unreviewed entries).

Sub-pathway: thiamine phosphate from 4-amino-2-methyl-5-diphosphomethylpyrimidine and 4-methyl-5-(2-phosphoethyl)-thiazole
Step 1 of 1: thiamine phosphate synthase (EC 2.5.1.3). Genes: thiE (DJ018_06535, A0A328ATM3)
  2-[(2R,5Z)-2-carboxy-4-methylthiazol-5(2H)-ylidene]ethyl phosphate + 4-amino-2-methyl-5-(diphosphooxymethyl)pyrimidine + 2 H(+) = thiamine phosphate + CO2 + diphosphate [RHEA:47844]
  4-methyl-5-(2-phosphooxyethyl)-thiazole + 4-amino-2-methyl-5-(diphosphooxymethyl)pyrimidine + H(+) = thiamine phosphate + diphosphate [RHEA:22328]
  2-(2-carboxy-4-methylthiazol-5-yl)ethyl phosphate + 4-amino-2-methyl-5-(diphosphooxymethyl)pyrimidine + 2 H(+) = thiamine phosphate + CO2 + diphosphate [RHEA:47848]

Sub-pathway: thiamine diphosphate from thiamine phosphate
Step 1 of 1: thiamine-phosphate kinase (EC 2.7.4.16). Genes: thiL (DJ018_12740, A0A328AF45)
  thiamine phosphate + ATP = thiamine diphosphate + ADP [RHEA:15913]

Not placed at a step:
Member: phosphomethylpyrimidine synthase (EC 4.1.99.17). Genes: thiC (DJ018_00800, A0A328AQC7)
  5-amino-1-(5-phospho-beta-D-ribosyl)imidazole + S-adenosyl-L-methionine = 4-amino-2-methyl-5-(phosphooxymethyl)pyrimidine + CO + 5'-deoxyadenosine + formate + L-methionine + 3 H(+) [RHEA:24840]
Member: thiazole synthase (EC 2.8.1.10). Genes: thiG (DJ018_17220, A0A328A8U4)
  [ThiS sulfur-carrier protein]-C-terminal-Gly-aminoethanethioate + 2-iminoacetate + 1-deoxy-D-xylulose 5-phosphate = [ThiS sulfur-carrier protein]-C-terminal Gly-Gly + 2-[(2R,5Z)-2-carboxy-4-methylthiazol-5(2H)-ylidene]ethyl phosphate + 2 H2O + H(+) [RHEA:26297]
Other members. Genes: thiD (DJ018_06165, A0A328AUH6)
